Organism: Lachnoclostridium phytofermentans ISDg, genome GCF_000018685.1 (Clostridia); 10 of 11 orthologous groups of one pathway present.

- IlvA, Threonine deaminase (COG1171; EC 4.3.1.19): CPHY_RS07810 (WP_012199527.1, 406 aa), CPHY_RS12605 (WP_012200456.1, 406 aa)
- IlvB, Acetolactate synthase large subunit (COG0028; EC 2.2.1.6): CPHY_RS17340 (WP_012201349.1, 561 aa)
- IlvH, Acetolactate synthase small subunit (COG0440; EC 2.2.1.6): CPHY_RS15660 (WP_012201029.1, 166 aa)
- IlvC, Ketol-acid reductoisomerase (COG0059; EC 1.1.1.86): CPHY_RS15655 (WP_012201028.1, 336 aa)
- IlvD, Dihydroxyacid dehydratase (COG0129; EC 4.2.1.9): CPHY_RS17345 (WP_012201350.1, 557 aa), CPHY_RS19820 (WP_012201825.1, 573 aa)
- LeuA, Isopropylmalate synthase (COG0119; EC 2.3.3.13): CPHY_RS16055 (WP_012201104.1, 470 aa), CPHY_RS16440 (WP_012201177.1, 505 aa), CPHY_RS18395 (WP_012201545.1, 556 aa)
- LeuC, 3-isopropylmalate dehydratase large subunit (COG0065; EC 4.2.1.33): CPHY_RS17390 (WP_012201358.1, 421 aa)
- LeuD, 3-isopropylmalate dehydratase small subunit (COG0066; EC 4.2.1.33): CPHY_RS17385 (WP_012201357.1, 165 aa)
- IlvE, Branched-chain amino acid aminotransferase (COG0115; EC 2.6.1.42): CPHY_RS02935 (WP_012198568.1, 356 aa)
- AspB, Alanine aminotransferase (COG0436; EC 2.6.1.2): CPHY_RS00870 (WP_012198182.1, 386 aa), CPHY_RS03405 (WP_012198662.1, 404 aa), CPHY_RS06490 (WP_012199267.1, 393 aa), CPHY_RS18305 (WP_012201527.1, 395 aa)
Not found in this genome: TyrB (COG1448)

Pathway or system: Isoleucine, leucine, valine biosynthesis.
